Riboflavin/FAD biosynthesis in Frigoribacterium NBH87

Genome GCF_014217665.1 (Actinomycetota); 6 of 12 orthologous groups present.

- ArfB, 2-amino-5-formylamino-6-ribosylaminopyrimidin-4-one 5'-monophosphate deformylase (COG1402; EC 3.5.1.102): F1C15_RS02960 (WP_185232867.1, 251 aa), F1C15_RS05865 (WP_056056851.1, 275 aa)
  2-amino-5-formylamino-6-(5-phospho-D-ribosylamino)pyrimidin-4(3H)-one + H2O = 2,5-diamino-6-(1-D-ribosylamino)pyrimidin-4(3H)-one 5'-phosphate + formate + H(+)
- RibD1, Diaminohydroxyphosphoribosylaminopyrimidine deaminase (COG0117; EC 3.5.4.26): F1C15_RS13895 (WP_185234384.1, 333 aa)
  2,5-diamino-6-hydroxy-4-(5-phosphoribosylamino)-pyrimidine + H2O + H(+) = 5-amino-6-(5-phospho-D-ribosylamino)uracil + NH4(+)
- RibD2, 5-amino-6-(5-phosphoribosylamino)uracil reductase (COG1985; EC 1.1.1.193): F1C15_RS01425 (WP_185232583.1, 256 aa), F1C15_RS02330 (WP_255465431.1, 269 aa), F1C15_RS13895 (WP_185234384.1, 333 aa)
  5-amino-6-(5-phospho-D-ribitylamino)uracil + NADP(+) = 5-amino-6-(5-phospho-D-ribosylamino)uracil + NADPH + H(+)
- RibE, 6,7-dimethyl-8-ribityllumazine synthase (COG0054; EC 2.5.1.78): F1C15_RS13180 (WP_185231731.1, 168 aa)
  (2S)-2-hydroxy-3-oxobutyl phosphate + 5-amino-6-(D-ribitylamino)uracil = 6,7-dimethyl-8-(1-D-ribityl)lumazine + phosphate + 2 H2O + H(+)
- RibC, Riboflavin synthase (COG0307; EC 2.5.1.9): F1C15_RS13170 (WP_185231727.1, 213 aa)
  2 6,7-dimethyl-8-(1-D-ribityl)lumazine + H(+) = 5-amino-6-(D-ribitylamino)uracil + riboflavin
- RibF1, FAD synthase (COG0196; EC 2.7.7.2): F1C15_RS00175 (WP_185232305.1, 313 aa)
  FMN + ATP + H(+) = FAD + diphosphate
Not found in this genome: ribA (COG0807), gch3 (COG2429), RibB (COG0108), RibCA (COG1731), RifK (COG1339), RibL (COG0615)
